Organism: Rattus norvegicus (translated from human by orthology)
Evidence: text mining, prediction, high-throughput screens or automatic expansion of pathway diagrams; not curated as such by hand

Text-mined or predicted regulation:
1. Transcription factors without a cited paper, each regulates transcription of [this gene product]: A0A8I5ZMQ8 [PAZAR, DoRothEA confidence D]; A6IHU9 [HOCOMOCO, PAZAR, DoRothEA confidence C]; Eomes [ReMap, DoRothEA confidence D]

Target: Aplnr
Identifier: Q9JHG3
Protein name: Apelin receptor